Organism: Vittaforma corneae ATCC 50505. Proteins placed by automatic annotation (unreviewed entries).

Sub-pathway: dUMP from dCTP (dUTP route)
Step 2 of 2: dUTP diphosphatase (EC 3.6.1.23). Genes: VICG_01574 (L2GL20)
  dUTP + H2O = dUMP + diphosphate + H(+) [RHEA:10248]

Pathway: dUMP biosynthesis (pyrimidine metabolism) in Vittaforma corneae ATCC 50505.
